A KEGG organism pathway
Organism: Berryella intestinalis (Prokaryotes > Bacteria > Actinomycetota > Berryella)
The steps and any description are KEGG's general ones. This genome's genes are matched to them by orthology.
Only part of this genome's gene assignments is listed here.

Reaction sequence 1 (genes listed for only part of it)
1) D-Glyceraldehyde 3-phosphate + Pyruvate <=> 1-Deoxy-D-xylulose 5-phosphate. Pyruvate + D-Glyceraldehyde 3-phosphate <=> 1-Deoxy-D-xylulose 5-phosphate + CO2 (R05636, EC 2.2.1.7). Catalysed by 1-deoxy-D-xylulose-5-phosphate synthase: JI75_08445.
2) 1-Deoxy-D-xylulose 5-phosphate => 2-C-Methyl-D-erythritol 4-phosphate. 2-C-Methyl-D-erythritol 4-phosphate + NADP+ <=> 1-Deoxy-D-xylulose 5-phosphate + NADPH + H+ (R05688, EC 1.1.1.267). Catalysed by 1-deoxy-D-xylulose-5-phosphate reductoisomerase: JI75_02730.
3) 2-C-Methyl-D-erythritol 4-phosphate => 4-(Cytidine 5'-diphospho)-2-C-methyl-D-erythritol. 2-C-Methyl-D-erythritol 4-phosphate + CTP <=> 4-(Cytidine 5'-diphospho)-2-C-methyl-D-erythritol + Diphosphate (R05633, EC 2.7.7.60). Catalysed by 2-C-methyl-D-erythritol 4-phosphate cytidylyltransferase: JI75_05740.
4) 4-(Cytidine 5'-diphospho)-2-C-methyl-D-erythritol => 2-Phospho-4-(cytidine 5'-diphospho)-2-C-methyl-D-erythritol. 4-(Cytidine 5'-diphospho)-2-C-methyl-D-erythritol + ATP <=> 2-Phospho-4-(cytidine 5'-diphospho)-2-C-methyl-D-erythritol + ADP (R05634, EC 2.7.1.148). Catalysed by 4-diphosphocytidyl-2-C-methyl-D-erythritol kinase: JI75_00810.
5) 2-Phospho-4-(cytidine 5'-diphospho)-2-C-methyl-D-erythritol => 2-C-Methyl-D-erythritol 2,4-cyclodiphosphate. 2-Phospho-4-(cytidine 5'-diphospho)-2-C-methyl-D-erythritol <=> 2-C-Methyl-D-erythritol 2,4-cyclodiphosphate + CMP (R05637, EC 4.6.1.12). Catalysed by 2-C-methyl-D-erythritol 2,4-cyclodiphosphate synthase: JI75_05735.
6) 2-C-Methyl-D-erythritol 2,4-cyclodiphosphate => 1-Hydroxy-2-methyl-2-butenyl 4-diphosphate. 2-C-Methyl-D-erythritol 2,4-cyclodiphosphate + 2 Reduced ferredoxin <=> 1-Hydroxy-2-methyl-2-butenyl 4-diphosphate + H2O + 2 Oxidized ferredoxin (R08689, EC 1.17.7.1). Catalysed by (E)-4-hydroxy-3-methylbut-2-enyl-diphosphate synthase: JI75_02740. Alternatively: 1-Hydroxy-2-methyl-2-butenyl 4-diphosphate + H2O + Oxidized flavodoxin <=> 2-C-Methyl-D-erythritol 2,4-cyclodiphosphate + Reduced flavodoxin (R10859, EC 1.17.7.3). Catalysed by (E)-4-hydroxy-3-methylbut-2-enyl-diphosphate synthase: JI75_02740.
7) 1-Hydroxy-2-methyl-2-butenyl 4-diphosphate => Isopentenyl diphosphate. 1-Hydroxy-2-methyl-2-butenyl 4-diphosphate + 2 Reduced ferredoxin + 2 H+ <=> Isopentenyl diphosphate + 2 Oxidized ferredoxin + H2O (R05884, EC 1.17.7.4). Catalysed by 4-hydroxy-3-methylbut-2-en-1-yl diphosphate reductase: JI75_03200.
8) Isopentenyl diphosphate <=> Dimethylallyl diphosphate. Reaction R01123.

Reaction sequence 2
1) Dimethylallyl diphosphate + Isopentenyl diphosphate => Geranyl diphosphate. Dimethylallyl diphosphate + Isopentenyl diphosphate <=> Diphosphate + Geranyl diphosphate (R01658, EC 2.5.1.1). Catalysed by geranylgeranyl diphosphate synthase, type I: JI75_07545.
2) Geranyl diphosphate + Isopentenyl diphosphate => trans,trans-Farnesyl diphosphate. Geranyl diphosphate + Isopentenyl diphosphate <=> Diphosphate + trans,trans-Farnesyl diphosphate (R02003, EC 2.5.1.10). Catalysed by geranylgeranyl diphosphate synthase, type I: JI75_07545.
3) trans,trans-Farnesyl diphosphate + Isopentenyl diphosphate => Geranylgeranyl diphosphate. trans,trans-Farnesyl diphosphate + Isopentenyl diphosphate <=> Diphosphate + Geranylgeranyl diphosphate (R02061, EC 2.5.1.29). Catalysed by geranylgeranyl diphosphate synthase, type I: JI75_07545.

Further reactions
  1-Hydroxy-2-methyl-2-butenyl 4-diphosphate => Dimethylallyl diphosphate. Dimethylallyl diphosphate + 2 Oxidized ferredoxin + H2O <=> 1-Hydroxy-2-methyl-2-butenyl 4-diphosphate + 2 Reduced ferredoxin + 2 H+ (R08210, EC 1.17.7.4). Catalysed by 4-hydroxy-3-methylbut-2-en-1-yl diphosphate reductase: JI75_03200.
  trans,trans-Farnesyl diphosphate => di-trans,poly-cis-Undecaprenyl diphosphate. trans,trans-Farnesyl diphosphate + 8 Isopentenyl diphosphate <=> di-trans,poly-cis-Undecaprenyl diphosphate + 8 Diphosphate (R06447, EC 2.5.1.31). Catalysed by undecaprenyl diphosphate synthase: JI75_02720.

Name of this pathway: Terpenoid backbone biosynthesis - Berryella intestinalis
KEGG pathway cbac00900
Class: Metabolism > Metabolism of terpenoids and polyketides

Terpenoids, also known as isoprenoids, are a large class of natural products consisting of isoprene (C5) units. There are two biosynthetic pathways, the mevalonate pathway and the non-mevalonate pathway or the MEP/DOXP pathway, for the terpenoid building blocks: isopentenyl diphosphate (IPP) and dimethylallyl diphosphate (DMAPP). The action of prenyltransferases then generates higher-order building blocks: geranyl diphosphate (GPP), farsenyl diphosphate (FPP), and geranylgeranyl diphosphate (GGPP), which are the precursors of monoterpenoids (C10), sesquiterpenoids (C15), and diterpenoids (C20), respectively. Condensation of these building blocks gives rise to the precursors of sterols (C30) and carotenoids (C40). The MEP/DOXP pathway is absent in higher animals and fungi, but in green plants the MEP/DOXP and mevalonate pathways co-exist in separate cellular compartments. The MEP/DOXP pathway, operating in the plastids, is responsible for the formation of essential oil monoterpenes and linalyl acetate, some sesquiterpenes, diterpenes, and carotenoids and phytol. The mevalonate pathway, operating in the cytosol, gives rise to triterpenes, sterols, and most sesquiterpenes.
